AGORA2 Acinetobacter pittii WC 136: Propanoate metabolism
Organism: Acinetobacter pittii WC 136
8 reactions and 13 genes.

1. Acetoacetyl Coenzyme A:Acetate Coa-Transferase (AACOAT), EC 6.2.1.16
   Acetoacetate + ATP + Coenzyme A -> Acetoacetyl-CoA + AMP + Diphosphate  (cytosol)
   Genes: (Acinetobacter_pittii_WC_136__.RAST.CDS.430 or Acinetobacter_pittii_WC_136__.RAST.CDS.676) or ((Acinetobacter_pittii_WC_136__.RAST.CDS.2234 or Acinetobacter_pittii_WC_136__.RAST.CDS.430 or Acinetobacter_pittii_WC_136__.RAST.CDS.2231 or Acinetobacter_pittii_WC_136__.RAST.CDS.676 or Acinetobacter_pittii_WC_136__.RAST.CDS.40 or Acinetobacter_pittii_WC_136__.RAST.CDS.3609) and unknown gene)

2. Acetate Coenzyme A Ligase (ADP-Forming) (ACCOAL), EC 6.2.1.13
   ATP + Coenzyme A + Propionate -> ADP + hydrogenphosphate + Propanoyl-CoA  (cytosol)
   Genes: Acinetobacter_pittii_WC_136__.RAST.CDS.3925 and unknown gene

3. 2-Methylcitrate Synthase (MCITS), EC 2.3.3.5
   Water + Oxaloacetate + Propanoyl-CoA -> 2-methylcitrate(3-) + Coenzyme A + proton  (cytosol)
   Genes: Acinetobacter_pittii_WC_136__.RAST.CDS.3416

4. 2-methylcitrate dehydratase (MCITD), EC 4.2.1.79
   2-methylcitrate(3-) -> (Z)-but-2-ene-1,2,3-tricarboxylate + Water  (cytosol)
   Genes: Acinetobacter_pittii_WC_136__.RAST.CDS.3417

5. 2-Methylisocitrate Dehydratase (MICITDr), EC 4.2.1.99
   (Z)-but-2-ene-1,2,3-tricarboxylate + Water <-> (2S,3R)-3-hydroxybutane-1,2,3-tricarboxylate  (cytosol)
   Genes: Acinetobacter_pittii_WC_136__.RAST.CDS.2955

6. methylisocitrate lyase (MCITL2), EC 4.1.3.30
   (2S,3R)-3-hydroxybutane-1,2,3-tricarboxylate <-> Pyruvate + Succinate  (cytosol)
   Genes: Acinetobacter_pittii_WC_136__.RAST.CDS.3415

7. Phosphate acetyltransferase (PTA2), EC 2.3.1.8
   hydrogenphosphate + Propanoyl-CoA -> Coenzyme A + Propanoyl phosphate  (cytosol)
   Genes: Acinetobacter_pittii_WC_136__.RAST.CDS.591

8. Propionate kinase (PPAKr), EC 2.7.2.1
   ADP + Propanoyl phosphate <-> ATP + Propionate  (cytosol)
   Genes: Acinetobacter_pittii_WC_136__.RAST.CDS.590